# Vesicle trafficking > exocytic trafficking > Exocyst complex > component SEC10

Organism: Zoysia japonica ssp. nagirizaki
Source: MapMan bin assignment (PLAZA 5.0)

Genes assigned to this bin (2):
- Zjn_sc00010.1.g03240.1.sm.mkhc
- Zjn_sc00048.1.g00020.1.sm.mkhc

Identifier: 22.5.1.6
Parent bin: Vesicle trafficking > exocytic trafficking > Exocyst complex
